A KEGG organism pathway
Organism: Crocuta crocuta (spotted hyena) (Eukaryotes > Animals > Mammals > Carnivora)
Derived from the reference map by orthology, which does not show that the pathway is active here.
Only part of this genome's gene assignments is listed here.

Genes:
- MCM5 (144229931): DNA replication licensing factor MCM5 [K02209; EC 5.6.2.3]
- MCM7 (144227119): DNA replication licensing factor MCM7 [K02210; EC 5.6.2.3]
- MCM4 (144233094): DNA replication licensing factor MCM4 [K02212; EC 5.6.2.3]
- POLA1 (144240689): DNA polymerase alpha subunit A [K02320; EC 2.7.7.7]
- POLA2 (144227965): DNA polymerase alpha subunit B [K02321]
- POLE (144231182): DNA polymerase epsilon subunit 1 [K02324; EC 2.7.7.7]
- POLE2 (144229274): DNA polymerase epsilon subunit 2 [K02325; EC 2.7.7.7]
- POLE3 (144236264): DNA polymerase epsilon subunit 3 [K02326; EC 2.7.7.7]
- POLD1 (144217458): DNA polymerase delta subunit 1 [K02327; EC 2.7.7.7]
- POLD2 (144233017): DNA polymerase delta subunit 2 [K02328]
- MCM2 (144245441): DNA replication licensing factor MCM2 [K02540; EC 5.6.2.3]
- MCM3 (144222342): DNA replication licensing factor MCM3 [K02541; EC 5.6.2.3]
- MCM6 (144218057): DNA replication licensing factor MCM6 [K02542; EC 5.6.2.3]
- PRIM1 (144226196): DNA primase small subunit [K02684; EC 2.7.7.102]
- RNASEH1 (144220654): ribonuclease HI [K03469; EC 3.1.26.4]
- POLD3 (144241875): DNA polymerase delta subunit 3 [K03504]
- POLD4 (144237689): DNA polymerase delta subunit 4 [K03505]
- POLE4 (144233321): DNA polymerase epsilon subunit 4 [K03506; EC 2.7.7.7]
- FEN1 (144218823): flap endonuclease-1 [K04799; EC 3.1.-.-]
- PCNA (144233876): proliferating cell nuclear antigen [K04802]
- RPA1 (144219660): replication factor A1 [K07466]
- RPA3 (144232489): replication factor A3 [K10740]
- DNA2 (144243547): DNA replication ATP-dependent helicase/nuclease Dna2 [K10742; EC 5.6.2.3, 3.1.-.-]
- 144234554: ribonuclease H2 subunit A [K10743; EC 3.1.26.4]
- RNASEH2B (144222082): ribonuclease H2 subunit B [K10744]
- RNASEH2C (144227979): ribonuclease H2 subunit C [K10745]
- LIG1 (144217626): DNA ligase 1 [K10747; EC 6.5.1.1, 6.5.1.6, 6.5.1.7]
- RFC1 (144227320): replication factor C subunit 1 [K10754]
- RFC4 (144223604): replication factor C subunit 2/4 [K10755]
- RFC2 (144242827): replication factor C subunit 2/4 [K10755]
- RFC3 (144222050): replication factor C subunit 3/5 [K10756]
- RFC5 (144233196): replication factor C subunit 3/5 [K10756]

Name of this pathway: DNA replication - Crocuta crocuta (spotted hyena)
KEGG pathway ccru03030
Class: Genetic Information Processing > Replication and repair

A complex network of interacting proteins and enzymes is required for DNA replication. Generally, DNA replication follows a multistep enzymatic pathway. At the DNA replication fork, a DNA helicase (DnaB or MCM complex) precedes the DNA synthetic machinery and unwinds the duplex parental DNA in cooperation with the SSB or RPA. On the leading strand, replication occurs continuously in a 5 to 3 direction, whereas on the lagging strand, DNA replication occurs discontinuously by synthesis and joining of short Okazaki fragments. In prokaryotes, the leading strand replication apparatus consists of a DNA polymerase (pol III core), a sliding clamp (beta), and a clamp loader (gamma delta complex). The DNA primase (DnaG) is needed to form RNA primers. Normally, during replication of the lagging-strand DNA template, an RNA primer is removed either by an RNase H or by the 5 to 3 exonuclease activity of DNA pol I, and the DNA ligase joins the Okazaki fragments. In eukaryotes, three DNA polymerases (alpha, delta, and epsilon) have been identified. DNA primase forms a permanent complex with DNA polymerase alpha. PCNA and RFC function as a clamp and a clamp loader. FEN 1 and RNase H1 remove the RNA from the Okazaki fragments and DNA ligase I joins the DNA.
